A KEGG organism pathway
Organism: Acetobacter ghanensis (Prokaryotes > Bacteria > Alphaproteobacteria > Acetobacter)
The steps and any description are KEGG's general ones. This genome's genes are matched to them by orthology.
Only part of this genome's gene assignments is listed here.

Reactions
  L-Citrulline + L-Aspartate => N-(L-Arginino)succinate. ATP + L-Citrulline + L-Aspartate <=> AMP + Diphosphate + N-(L-Arginino)succinate (R01954, EC 6.3.4.5). Catalysed by argininosuccinate synthase: AGA_1782.
  Ammonia => L-Glutamine. ATP + L-Glutamate + Ammonia <=> ADP + Orthophosphate + L-Glutamine (R00253, EC 6.3.1.2). Catalysed by glutamine synthetase: glnA (AGA_1126).
  L-Glutamine => Carbamoyl phosphate. 2 ATP + L-Glutamine + HCO3- + H2O <=> 2 ADP + Orthophosphate + L-Glutamate + Carbamoyl phosphate (R00575, EC 6.3.5.5). Catalysed by carbamoyl-phosphate synthase large subunit: carB (AGA_1450).
  L-Glutamine => Ammonia. L-Glutamine + H2O <=> L-Glutamate + Ammonia (R00256, EC 6.3.5.5). Catalysed by carbamoyl-phosphate synthase large subunit: carB.

This pathway is Arginine biosynthesis - Acetobacter ghanensis.
KEGG pathway aghn00220
Class: Metabolism > Amino acid metabolism
